FoF1-type ATP synthase in Mangrovibacillus cuniculi R1DC41

Genome GCF_015482585.1 (Bacilli); 9 of 12 orthologous groups present.

- AtpA, FoF1-type ATP synthase, alpha subunit (COG0056; EC 7.1.2.2): G8O30_RS12440 (WP_239672379.1, 502 aa)
- AtpD, FoF1-type ATP synthase, beta subunit (COG0055; EC 7.1.2.2): G8O30_RS12430 (WP_239672377.1, 470 aa)
- AtpG, FoF1-type ATP synthase, gamma subunit (COG0224; EC 7.1.2.2): G8O30_RS12435 (WP_239672378.1, 286 aa)
- AtpH, FoF1-type ATP synthase, delta subunit (COG0712; EC 7.1.2.2): G8O30_RS12445 (WP_239672380.1, 179 aa)
- AtpC, FoF1-type ATP synthase, epsilon subunit (COG0355; EC 7.1.2.2): G8O30_RS12425 (WP_239672376.1, 135 aa)
- AtpB, FoF1-type ATP synthase, membrane subunit a (COG0356; EC 7.1.2.2): G8O30_RS12460 (WP_239672383.1, 240 aa)
- AtpF, FoF1-type ATP synthase, membrane subunit b or b' (COG0711; EC 7.1.2.2): G8O30_RS12450 (WP_239672381.1, 179 aa)
- AtpE, FoF1-type ATP synthase, membrane subunit c/Archaeal/vacuolar-type H+-ATPase, subunit K (COG0636; EC 7.1.2.2): G8O30_RS12455 (WP_239672382.1, 71 aa)
- AtpZ, FoF1-type ATP synthase AtpZ/Atp1/AtpQ subunit, putative Ca2+/Mg2+ transporter (COG5336; EC 7.1.2.2): G8O30_RS16150 (WP_275576491.1, 69 aa)
Not found in this genome: AtpI (COG3312), Atp1 (COG5756), AtpR (COG5757)
